E_coli_KTE31_388739.3_draft (MGXlab/DNNGIOR): Glycerophospholipid metabolism
Organism: Roseobacter sp. SK209-2-6
5 reactions and 6 genes.
The model file names no subsystems; reactions are grouped by the subsystem or pathway that their identifiers have in BiGG, VMH, KEGG or MetaCyc, so a group may be only a fragment of its pathway.

1. sn-Glycero-3-phosphocholine glycerophosphohydrolase, EC 3.1.4.2, 3.1.4.46
   Glycerophosphocholine + H2O => Choline + H+ + Glycerol-3-phosphate  (cytosol)
   Genes: fig|388739.3.peg.3250 or fig|388739.3.peg.4443 or fig|388739.3.peg.4452 or fig|388739.3.peg.3935

2. sn-Glycerol-3-phosphate:NADP+ 2-oxidoreductase, EC 1.1.1.94
   NADP + Glycerol-3-phosphate <=> NADPH + H+ + Glycerone-phosphate  (cytosol)
   Genes: fig|388739.3.peg.1678

3. sn-Glycerol-3-phosphate:NAD+ 2-oxidoreductase, EC 1.1.1.8, 1.1.1.94
   NAD + Glycerol-3-phosphate <=> NADH + H+ + Glycerone-phosphate  (cytosol)
   Genes: fig|388739.3.peg.1678

4. sn-Glycerol-3-phosphate:(acceptor) 2-oxidoreductase, EC 1.1.5.3, 1.1.99.5
   FAD + H+ + Glycerol-3-phosphate <=> Glycerone-phosphate + FADH2  (cytosol)
   Genes: fig|388739.3.peg.1953

5. sn-Glycero-3-phosphoethanolamine glycerophosphohydrolase, EC 3.1.4.2, 3.1.4.46
   H2O + Glycerophosphoethanolamine => Aminoethanol + H+ + Glycerol-3-phosphate  (cytosol)
   Genes: fig|388739.3.peg.3250 or fig|388739.3.peg.4443 or fig|388739.3.peg.4452 or fig|388739.3.peg.3935